One subsystem of Gut microbiome atlas model msp_0580, a genome-scale metabolic model of unclassified Fusobacterium (metagenomic species pangenome msp_0580): 6 reactions.
The model file names no subsystems; reactions are grouped by the subsystem or pathway that their identifiers have in BiGG, VMH, KEGG or MetaCyc, so a group may be only a fragment of its pathway.

1. ATP:D-glucose 6-phosphotransferase, EC 2.7.1.1, 2.7.1.2
   ATP + D-Glucose → ADP + D-glucose-6-phosphate  (cytosol)

2. 1D-myo-Inositol 3-phosphate phosphahydrolase, EC 3.1.3.25
   H2O + Inositol 3-phosphate → Phosphate + H+ + L-Inositol  (cytosol)

3. dTTP:alpha-D-glucose-1-phosphate thymidylyltransferase, EC 2.7.7.24, 2.7.7.33
   Glucose-1-phosphate + TTP ⇌ PPi + dTDPglucose  (cytosol)

4. dTDPglucose 4,6-hydro-lyase, EC 4.2.1.46
   dTDPglucose → H2O + dTDP-4-oxo-6-deoxy-D-glucose  (cytosol)

5. dTDP-4-dehydro-6-deoxy-D-glucose 3,5-epimerase, EC 5.1.3.13
   dTDP-4-oxo-6-deoxy-D-glucose ⇌ dTDP-4-oxo-L-rhamnose  (cytosol)

6. dTDP-6-deoxy-L-mannose:NADP+ 4-oxidoreductase, EC 1.1.1.133
   NADPH + H+ + dTDP-4-oxo-L-rhamnose → NADP + dTDP-rhamnose  (cytosol)

Subsystem: Streptomycin biosynthesis